CMP-3-deoxy-D-manno-octulosonate biosynthesis in Mesorhizobium kowhaii

Class: Nucleotide-sugar biosynthesis. Proteins placed by automatic annotation (unreviewed entries).

Sub-pathway: CMP-3-deoxy-D-manno-octulosonate from 3-deoxy-D-manno-octulosonate and CTP
Step 1 of 1: 3-deoxy-manno-octulosonate cytidylyltransferase (EC 2.7.7.38). Genes: kdsB (B5V02_13690, A0A2W7CUE1)
  3-deoxy-alpha-D-manno-oct-2-ulosonate + CTP = CMP-3-deoxy-beta-D-manno-octulosonate + diphosphate [RHEA:23448]
